EMBL GEMs Polaribacter irgensii 23 P: Amino acids and related molecules
Organism: Polaribacter irgensii 23 P
9 reactions and 6 genes.
The model file names no subsystems; reactions are grouped by the subsystem or pathway that their identifiers have in BiGG, VMH, KEGG or MetaCyc, so a group may be only a fragment of its pathway.

reaction | equation | compartment | EC | gene rule | PMID
Imidazole glycerol 3 phosphate synthase | L-Glutamine + 5-[(5-phospho-1-deoxyribulos-1-ylamino)methylideneamino]-1-(5-phosphoribosyl)imidazole-4-carboxamide → 5-Amino-1-(5-Phospho-D-ribosyl)imidazole-4-carboxamide + D-erythro-1-(Imidazol-4-yl)glycerol 3-phosphate + L-Glutamate + 2 H+ | cytosol | 2.4.2.-, 4.1.3.-, 4.3.2. | WP_004570681.1 | -
Imidazolonepropionase | H2O + 4-Imidazolone-5-propanoate → N-Formimidoyl-L-glutamate | cytosol | 3.5.2, 3.5.2.7 | WP_004568968.1 | -
Methylmalonate semialdehyde dehydrogenase  acylating | CoA + NAD+ + S Methylmalonate semialdehyde → CO2 + NADH + Propanoyl-CoA | cytosol | - | - | -
Phosphoribosyl AMP cyclohydrolase | H+ + H2O + 1-(5-Phosphoribosyl)-AMP → 1-(5-Phosphoribosyl)-5-[(5-phosphoribosylamino)methylideneamino]imidazole-4-carboxamide | cytosol | 3.5.4.19 | WP_004570679.1 | -
O succinylhomoserine lyase  methanethiol | O-Succinyl-L-homoserine + Methanethiol → H+ + L-Methionine + Succinate | cytosol | 4.2.99.9 | - | -
L methionine S oxide reductase  H2O2 | Hydrogen peroxide + L-Methionine → H2O + L Methionine S oxide | cytosol | - | WP_004569808.1 | -
L methionine S oxide reductase  trdrd | Reduced thioredoxin + L Methionine S oxide → H2O + L-Methionine + Oxidized thioredoxin | cytosol | 1.8.4.13, 1.8.4.14 | WP_004569808.1 | -
Tryptophanase  L cysteine | L-Cysteine + H2O → H+ + Hydrogen sulfide + Ammonium + Pyruvate | cytosol | 4.4.1.1, 4.4.1.28, 4.4.1.8 | WP_004569863.1 | -
2 keto 4 methylthiobutyrate transamination | L-Aspartate + 2-keto-4-methylthiobutyrate → L-Methionine + Oxaloacetate | cytosol | - | WP_004569148.1 | -

Genes: WP_004570681.1, WP_004568968.1, WP_004569808.1, WP_004570679.1, WP_004569863.1, WP_004569148.1